# Chloroalkane and chloroalkene degradation - Moraxella bovoculi
KEGG pathway mbl00625
Organism: Moraxella bovoculi (Prokaryotes > Bacteria > other Gammaproteobacteria > Moraxella)
Derived from the reference map by orthology, which does not show that the pathway is active here.
Class: Metabolism > Xenobiotics biodegradation and metabolism

Reactions
trans-3-Chloro-2-propene-1-ol => trans-3-Chloroallyl aldehyde. trans-3-Chloro-2-propene-1-ol + NAD+ <=> trans-3-Chloroallyl aldehyde + NADH + H+ (R05233, EC 1.1.1.1). Catalysed by S-(hydroxymethyl)glutathione dehydrogenase / alcohol dehydrogenase: AAX09_05770; alcohol dehydrogenase, propanol-preferring: adhP (AAX09_08420).
cis-3-Chloro-2-propene-1-ol => cis-3-Chloroallyl aldehyde. cis-3-Chloro-2-propene-1-ol + NAD+ <=> cis-3-Chloroallyl aldehyde + NADH + H+ (R05234, EC 1.1.1.1). Catalysed by S-(hydroxymethyl)glutathione dehydrogenase / alcohol dehydrogenase: AAX09_05770; alcohol dehydrogenase, propanol-preferring: adhP.
